A KEGG organism pathway
Organism: Shewanella aestuarii (Prokaryotes > Bacteria > other Gammaproteobacteria > Shewanella)
Projected from a reference pathway through KEGG orthologs, so not all of it need apply to this organism.

[Reactions]
L-Glutamate => L-Glutamyl 5-phosphate. ATP + L-Glutamate <=> ADP + L-Glutamyl 5-phosphate (R00239, EC 2.7.2.11). Catalysed by glutamate 5-kinase: proB (HBH39_13635).
L-Glutamyl 5-phosphate => L-Glutamate 5-semialdehyde. L-Glutamate 5-semialdehyde + Orthophosphate + NADP+ <=> L-Glutamyl 5-phosphate + NADPH + H+ (R03313, EC 1.2.1.41). Catalysed by glutamate-5-semialdehyde dehydrogenase: HBH39_13100, HBH39_13630.

The pathway described above: Carbapenem biosynthesis - Shewanella aestuarii
KEGG pathway saes00332
Class: Metabolism > Biosynthesis of other secondary metabolites
